Protein homeostasis > proteolysis > metallopeptidase activities > aminopeptidase activities > M24-class methionyl aminopeptidase (MAP1)
Sequoiadendron giganteum, MapMan bin assignment (PLAZA 5.0)

Identifier: 19.4.5.6.1
Parent bin: Protein homeostasis > proteolysis > metallopeptidase activities > aminopeptidase activities

Genes assigned to this bin (5):
SEGI_10170 SEGI_14729 SEGI_15470 SEGI_27784 SEGI_34025
